Organism: Gossypium hirsutum
Source: MapMan bin assignment (PLAZA 5.0)

Component (2):
Gohir.A05G169500, Gohir.D05G172700

Component (2):
Gohir.A05G285900, Gohir.D05G287000

Component (2):
Gohir.A08G158300, Gohir.D08G178600

MapMan bin: Coenzyme metabolism > iron-sulfur cluster assembly machinery > plastidial SUF system > assembly phase > SUF-BCD scaffold complex
Identifier: 7.11.1.1.1
Parent bin: Coenzyme metabolism > iron-sulfur cluster assembly machinery > plastidial SUF system > assembly phase
Child terms with annotated genes: Coenzyme metabolism > iron-sulfur cluster assembly machinery > plastidial SUF system > assembly phase > SUF-BCD scaffold complex > component SUF-B (2); Coenzyme metabolism > iron-sulfur cluster assembly machinery > plastidial SUF system > assembly phase > SUF-BCD scaffold complex > component SUF-C (2); Coenzyme metabolism > iron-sulfur cluster assembly machinery > plastidial SUF system > assembly phase > SUF-BCD scaffold complex > component SUF-D (2)
